Organism: Actinomadura craniellae. Proteins placed by automatic annotation (unreviewed entries).

Member: N-acetylmuramic acid 6-phosphate etherase (EC 4.2.1.126). Genes: murQ (DPM19_15110, A0A365H5M4)
  N-acetyl-D-muramate 6-phosphate + H2O = N-acetyl-D-glucosamine 6-phosphate + (R)-lactate [RHEA:26410]

Pathway: N-acetylmuramate degradation (amino-sugar metabolism) in Actinomadura craniellae.
